N(7)-methylguanine-tRNA biosynthesis in Roseibium marinum

Class: tRNA modification. Proteins placed by automatic annotation (unreviewed entries).

Member: tRNA (guanine(46)-N(7))-methyltransferase (EC 2.1.1.33). Genes: trmB (CLV41_101447, A0A2S3V1Z4)
  guanosine(46) in tRNA + S-adenosyl-L-methionine = N(7)-methylguanosine(46) in tRNA + S-adenosyl-L-homocysteine [RHEA:42708]
